EMBL GEMs Nocardia asteroides NBRC 15531: Inorganic Ion Transport and Metabolism
Organism: Nocardia asteroides NBRC 15531
32 reactions and 21 genes.
The model file names no subsystems; reactions are grouped by the subsystem or pathway that their identifiers have in BiGG, VMH, KEGG or MetaCyc, so a group may be only a fragment of its pathway.

1. Cuprous Oxidase (Cu+1) (CU1Opp), EC 1.16.3
   4 Cu+ + 4 H+ + O2 => 4 Cu2+ + 2 H2O  (periplasm)
   Genes: EL493_RS18895 [WP_019046876_1]

2. Copper transport in via permease (no H+) (CU2tpp)
   Cu2+ [periplasm] => Cu2+ [cytosol]

3. Copper (Cu+2) ABC transporter (periplasm) (CU2abcpp), EC 3.6.3.4
   ATP [cytosol] + Cu2+ [cytosol] + H2O [cytosol] => ADP [cytosol] + H+ [cytosol] + Phosphate [cytosol] + Cu2+ [periplasm]
   Genes: EL493_RS10945 [WP_019045660_1] or EL493_RS23875 [WP_019050327_1]

4. FMNH2-dependent monooxygenase (FDMO), EC 1.14.14.5
   Reduced FMN + Isethionic acid + O2 => FMN + Glycolaldehyde + H+ + H2O + Sulfite  (cytosol)
   Genes: EL493_RS21390 [WP_019047375_1]

5. FMNH2-dependent monooxygenase (methanesulfonate) (FDMO2), EC 1.14.14.5
   Reduced FMN + Methanesulfonate + O2 => Formaldehyde + FMN + H+ + H2O + Sulfite  (cytosol)
   Genes: EL493_RS21390 [WP_019047375_1]

6. FMNH2-dependent monooxygenase (ethanesulfonate) (FDMO3)
   Ethanesulfonate + Reduced FMN + O2 => Acetaldehyde + FMN + H+ + H2O + Sulfite  (cytosol)
   Genes: EL493_RS21390 [WP_019047375_1]

7. FMNH2-dependent monooxygenase (butanesulfonate) (FDMO4), EC 1.14.14.5
   Butanesulfonate + Reduced FMN + O2 => Butanal + FMN + H+ + H2O + Sulfite  (cytosol)
   Genes: EL493_RS21390 [WP_019047375_1]

8. FMNH2-dependent monooxygenase (sulfoacetate) (FDMO6)
   Reduced FMN + O2 + Sulfoacetate => FMN + Glyoxylate + H+ + H2O + Sulfite  (cytosol)
   Genes: EL493_RS21390 [WP_019047375_1]

9. Enterochelin transport (secretion periplasm) (FEENTERtex)
   Enterochelin [periplasm] + H+ [periplasm] => H+ [cytosol] + Enterochelin [extracellular space]
   Genes: pstS [WP_019044861_1]

10. Ferroxidase (FEROpp), EC 1.16.3.1
   4 Fe2+ + 4 H+ + O2 => 4 Fe3+ + 2 H2O  (periplasm)
   Genes: EL493_RS18895 [WP_019046876_1]

11. Mercury (Hg+2) ABC transporter (periplasm) (HG2abcpp)
   ATP [cytosol] + H2O [cytosol] + Hg2+ [cytosol] => ADP [cytosol] + H+ [cytosol] + Phosphate [cytosol] + Hg2+ [periplasm]
   Genes: EL493_RS10945 [WP_019045660_1] or EL493_RS23875 [WP_019050327_1]

12. Magnesium (Mg+2) ABC transporter (ubtake, periplasm) (MG2uabcpp), EC 3.6.3.2
   ATP [cytosol] + H2O [cytosol] + Magnesium [periplasm] => ADP [cytosol] + H+ [cytosol] + Magnesium [cytosol] + Phosphate [cytosol]
   Genes: EL493_RS18680 [WP_019046830_1] or mgtE [WP_019048446_1] or WP_022567102.1

13. Manganese (Mn+2) transport out via proton antiport (periplasm) (MN2t3pp)
   Mn2+ [cytosol] + H+ [periplasm] => H+ [cytosol] + Mn2+ [periplasm]
   Genes: EL493_RS10840 [WP_019045638_1] or EL493_RS29420 [WP_019048770_1] or EL493_RS27885 [WP_022565493_1] or EL493_RS29425 [WP_030200882_1]

14. Sodium proton antiporter (H:NA is 2) (periplasm) (NAt3_2pp)
   Sodium [cytosol] + 2 H+ [periplasm] => 2 H+ [cytosol] + Sodium [periplasm]
   Genes: nhaA [WP_019044579_1] or nhaA [WP_019048375_1]

15. Ammonia reversible transport (periplasm) (NH4tpp)
   Ammonium [periplasm] <=> Ammonium [cytosol]
   Genes: none (spontaneous)

16. O2 transport via diffusion (periplasm) (O2tpp)
   O2 [periplasm] <=> O2 [cytosol]
   Genes: none (spontaneous)

17. Salmochelin S4 Fe III transport via ABC system periplasm (SALCHS4FEabcpp)
   ATP [cytosol] + H2O [cytosol] + Salmochelin-S4-Fe-III [periplasm] => ADP [cytosol] + H+ [cytosol] + Phosphate [cytosol] + Salmochelin-S4-Fe-III [cytosol]
   Genes: EL493_RS09330 [WP_019045346_1] and EL493_RS09335 [WP_019045347_1] and EL493_RS09340 [WP_019045348_1] and EL493_RS09345 [WP_030200299_1]

18. Salmochelin S4 Fe III reduction Fe III unloading (SALCHS4FER1)
   FADH2 + 2 Salmochelin-S4-Fe-III => FAD + 2 Fe2+ + 2 H+ + 2 Salmochelin-S4  (cytosol)

19. Salmochelin S4 transport secretion periplasm (SALCHS4tex)
   H+ [periplasm] + Salmochelin-S4 [periplasm] => H+ [cytosol] + Salmochelin-S4 [extracellular space]

20. Cadmium (Cd+2) ABC transporter (periplasm) (CD2abcpp), EC 3.6.3.46
   ATP [cytosol] + Cadmium [cytosol] + H2O [cytosol] => ADP [cytosol] + H+ [cytosol] + Phosphate [cytosol] + Cadmium [periplasm]
   Genes: EL493_RS10945 [WP_019045660_1] or EL493_RS23875 [WP_019050327_1]

21. Cadmium (+2) transport in via permease (no H+) (CD2tpp)
   Cadmium [periplasm] => Cadmium [cytosol]

22. Cadmium (Cd+2) transport out via proton antiport (periplasm) (CD2t3pp)
   Cadmium [cytosol] + H+ [periplasm] => H+ [cytosol] + Cadmium [periplasm]
   Genes: EL493_RS10840 [WP_019045638_1] or EL493_RS29420 [WP_019048770_1] or EL493_RS27885 [WP_022565493_1] or EL493_RS29425 [WP_030200882_1]

23. Cobalt (Co+2) ABC transporter (periplasm) (COBALT2abcpp)
   ATP [cytosol] + Co2+ [cytosol] + H2O [cytosol] => ADP [cytosol] + H+ [cytosol] + Phosphate [cytosol] + Co2+ [periplasm]
   Genes: EL493_RS10945 [WP_019045660_1] or EL493_RS23875 [WP_019050327_1]

24. Cobalt II transport via ABC system periplasm I (Cobalt2abcppI)
   ATP [cytosol] + H2O [cytosol] + Co2+ [periplasm] => ADP [cytosol] + Co2+ [cytosol] + H+ [cytosol] + Phosphate [cytosol]

25. Cobalt (Co+2) transport out via proton antiport (periplasm) (COBALT2t3pp)
   Co2+ [cytosol] + H+ [periplasm] => H+ [cytosol] + Co2+ [periplasm]
   Genes: EL493_RS10840 [WP_019045638_1] or EL493_RS29420 [WP_019048770_1] or EL493_RS27885 [WP_022565493_1] or EL493_RS29425 [WP_030200882_1]

26. Potassium transport in via proton symport (periplasm) (Kt2pp)
   H+ [periplasm] + Potassium [periplasm] => H+ [cytosol] + Potassium [cytosol]
   Genes: EL493_RS28645 [WP_019048615_1] or EL493_RS25340 [WP_022566396_1]

27. Potassium transport out via proton antiport (periplasm) (Kt3pp)
   Potassium [cytosol] + H+ [periplasm] => H+ [cytosol] + Potassium [periplasm]
   Genes: EL493_RS22465 [WP_022566753_1] or WP_081722987.1

28. Nickle (Ni+2) ABC transporter (periplasm) (NI2abcpp), EC 3.6.3.24
   ATP [cytosol] + H2O [cytosol] + Nickel [cytosol] => ADP [cytosol] + H+ [cytosol] + Phosphate [cytosol] + Nickel [periplasm]
   Genes: EL493_RS10945 [WP_019045660_1] or EL493_RS23875 [WP_019050327_1]

29. Nickel (+2) transport in via permease (no H+) (NI2tpp)
   Nickel [periplasm] => Nickel [cytosol]

30. Nickle (Ni+2) transport out via proton antiport (periplasm) (NI2t3pp)
   Nickel [cytosol] + H+ [periplasm] => H+ [cytosol] + Nickel [periplasm]
   Genes: EL493_RS10840 [WP_019045638_1] or EL493_RS29420 [WP_019048770_1] or EL493_RS27885 [WP_022565493_1] or EL493_RS29425 [WP_030200882_1]

31. Zinc (Zn+2) ABC transporter, efflux (periplasm) (ZN2abcpp), EC 3.6.3.5
   ATP [cytosol] + H2O [cytosol] + Zinc [cytosol] => ADP [cytosol] + H+ [cytosol] + Phosphate [cytosol] + Zinc [periplasm]
   Genes: EL493_RS10945 [WP_019045660_1] or EL493_RS23875 [WP_019050327_1]

32. Zinc transport in via permease (no H+) (ZN2tpp)
   Zinc [periplasm] => Zinc [cytosol]